KBase model GCF_001439585.2: Methane metabolism
Organism: Aneurinibacillus sp. XH2
4 reactions and 5 genes.
The model file names no subsystems; reactions are grouped by the subsystem or pathway that their identifiers have in BiGG, VMH, KEGG or MetaCyc, so a group may be only a fragment of its pathway.

- Phosphoenolpyruvate + Sulfite => (2R)-Phosphosulfolactate in the cytosol. (2R)-O-phospho-3-sulfolactate sulfo-lyase (EC 4.4.1.19), encoded by ACH33_RS09005.
- ATP + D-fructose-6-phosphate <=> ADP + H+ + D-fructose-1,6-bisphosphate in the cytosol. ATP:D-fructose-6-phosphate 1-phosphotransferase (EC 2.7.1.11), encoded by ACH33_RS12550 and ACH33_RS13310.
- H2O + D-fructose-1,6-bisphosphate => Phosphate + D-fructose-6-phosphate in the cytosol. D-Fructose-1,6-bisphosphate 1-phosphohydrolase (EC 3.1.3.11), encoded by ACH33_RS01340.
- D-fructose-1,6-bisphosphate <=> Glycerone-phosphate + Glyceraldehyde3-phosphate in the cytosol. D-fructose-1,6-bisphosphate D-glyceraldehyde-3-phosphate-lyase (glycerone-phosphate-forming) (EC 4.1.2.13), encoded by ACH33_RS01325.